Pathway: Sulfur relay system - Streptomyces pratensis
KEGG pathway sfa04122
Organism: Streptomyces pratensis (Prokaryotes > Bacteria > Actinomycetota > Streptomyces)
The steps and any description are KEGG's general ones. This genome's genes are matched to them by orthology.
Class: Genetic Information Processing > Folding, sorting and degradation

## Interactions and regulation (reference wiring, genes placed by orthology)
- Key: -> activation, -| inhibition, => induced expression, =| repressed expression, --- binding, -+- dissociation, ..> indirect effect, -/- lost interaction, ... state change.
- Sfla_1850 [iscS]/Sfla_4666 [iscS] -> Sfla_2882 [TST]/Sfla_3439 [TST]/Sfla_1514 [TST]
- Sfla_2793 [moaD]/Sfla_3985 [moaD]/Sfla_2885 [moaD] --- Sfla_2113 [moeZR]
- Sfla_2793 [moaD]/Sfla_3985 [moaD]/Sfla_2885 [moaD] -> Sfla_2089 [MOCS2B]
- Sfla_1850 [iscS]/Sfla_4666 [iscS] -> Sfla_2113 [moeZR]

## Genes
- Sfla_1850: aminotransferase class V [K04487; EC 2.8.1.7]
- Sfla_4666: aminotransferase class V [K04487; EC 2.8.1.7]
- Sfla_2882: Thiosulfate sulfurtransferase [K01011; EC 2.8.1.1, 2.8.1.2]
- Sfla_3439: Rhodanese domain protein [K01011; EC 2.8.1.1, 2.8.1.2]
- Sfla_1514: Rhodanese domain protein [K01011; EC 2.8.1.1, 2.8.1.2]
- Sfla_1848: tRNA (5-methylaminomethyl-2-thiouridylate)-methyltransferase [K00566; EC 2.8.1.13]
- Sfla_2089: molybdopterin biosynthesis MoaE protein [K03635; EC 2.8.1.12]
- Sfla_4996: molybdenum cofactor biosynthesis protein A [K03639; EC 4.1.99.22]
- Sfla_2793: thiamineS protein [K03636]
- Sfla_3985: thiamineS protein [K03636]
- Sfla_2885: thiamineS protein [K03636]
- Sfla_2113: UBA/THIF-type NAD/FAD binding protein [K21147; EC 2.7.7.80, 2.7.7.-, 2.8.1.11, 2.8.1.-]
- Sfla_3705: molybdenum cofactor biosynthesis protein C [K03637; EC 4.6.1.17]
- Sfla_4708: thiamine biosynthesis protein ThiS [K03154]
- Sfla_3986: cysteine synthase [K21148; EC 2.5.1.113]
- Sfla_3983: Mov34/MPN/PAD-1 family protein [K21140; EC 3.13.1.6]
